Cysteine and methionine metabolism - Aggregatimonas sangjinii
KEGG pathway asag00270
Organism: Aggregatimonas sangjinii (Prokaryotes > Bacteria > Bacteroidota > Aggregatimonas)
Projected from a reference pathway through KEGG orthologs, so not all of it need apply to this organism.
Class: Metabolism > Amino acid metabolism

[Methionine degradation (module M00035, complete in this genome)]
1) L-Methionine => S-Adenosyl-L-methionine. Orthophosphate + Diphosphate + S-Adenosyl-L-methionine <=> ATP + L-Methionine + H2O (R00177, EC 2.5.1.6). Catalysed by S-adenosylmethionine synthetase: FGM00_02055.
2) S-Adenosyl-L-methionine => S-Adenosyl-L-homocysteine. S-Adenosyl-L-methionine + DNA cytosine <=> S-Adenosyl-L-homocysteine + 5-Methylcytosine in DNA (R04858, EC 2.1.1.37). Catalysed by DNA (cytosine-5)-methyltransferase 1: dcm (FGM00_07460), dcm (FGM00_17935), FGM00_19035.
3) S-Adenosyl-L-homocysteine => L-Homocysteine. S-Adenosyl-L-homocysteine + H2O <=> Adenosine + L-Homocysteine (R00192, EC 3.13.2.1). Catalysed by adenosylhomocysteinase: FGM00_19500.
4) L-Serine + L-Homocysteine => L-Cystathionine. L-Serine + L-Homocysteine <=> L-Cystathionine + H2O (R01290, EC 4.2.1.22). Catalysed by cystathionine beta-synthase: FGM00_08545, FGM00_13060.

[Methionine biosynthesis, aspartate => homoserine => methionine (module M00017, partly present)]
1) L-Aspartate => 4-Phospho-L-aspartate. ATP + L-Aspartate <=> ADP + 4-Phospho-L-aspartate (R00480, EC 2.7.2.4). Catalysed by aspartate kinase: FGM00_15275; bifunctional aspartokinase / homoserine dehydrogenase 1: thrA (FGM00_02065), thrA (FGM00_04530).
2) 4-Phospho-L-aspartate => L-Aspartate 4-semialdehyde. L-Aspartate 4-semialdehyde + Orthophosphate + NADP+ <=> 4-Phospho-L-aspartate + NADPH + H+ (R02291, EC 1.2.1.11). Catalysed by aspartate-semialdehyde dehydrogenase: FGM00_18540.
3) L-Aspartate 4-semialdehyde <=> L-Homoserine. L-Homoserine + NAD+ <=> L-Aspartate 4-semialdehyde + NADH + H+ (R01773, EC 1.1.1.3). Catalysed by bifunctional aspartokinase / homoserine dehydrogenase 1: thrA. Alternatively: L-Homoserine + NADP+ <=> L-Aspartate 4-semialdehyde + NADPH + H+ (R01775, EC 1.1.1.3). Catalysed by bifunctional aspartokinase / homoserine dehydrogenase 1: thrA.
4) L-Homoserine <=> O-Succinyl-L-homoserine. Reaction R01777. No gene is listed for this step.
5) O-Succinyl-L-homoserine => L-Cystathionine. Reaction R03260. No gene is listed for this step.
6) From the product of step 3: L-Homoserine => O-Phospho-L-homoserine. ATP + L-Homoserine <=> ADP + O-Phospho-L-homoserine (R01771, EC 2.7.1.39). Catalysed by homoserine kinase: FGM00_04525.
7) O-Phospho-L-homoserine => L-Cystathionine. Reaction R13363. No gene is listed for this step.
8) L-Cystathionine => L-Homocysteine. L-Cystathionine + H2O <=> L-Homocysteine + Ammonia + Pyruvate (R01286, EC 4.4.1.13). Catalysed by cysteine-S-conjugate beta-lyase: FGM00_06405, FGM00_19070.
9) L-Homocysteine => L-Methionine. 5-Methyltetrahydrofolate + L-Homocysteine <=> Tetrahydrofolate + L-Methionine (R00946, EC 2.1.1.13). Catalysed by 5-methyltetrahydrofolate--homocysteine methyltransferase: FGM00_02305, FGM00_02310.

[Further reactions]
L-Serine <=> O-Acetyl-L-serine. L-Serine + Acetyl-CoA <=> O-Acetyl-L-serine + CoA (R00586, EC 2.3.1.30). Catalysed by serine O-acetyltransferase: FGM00_08195, FGM00_16615.
Methanethiol => L-Methionine. O-Acetyl-L-homoserine + Methanethiol <=> L-Methionine + Acetate (R00651, EC 2.5.1.49). Catalysed by O-acetylhomoserine (thiol)-lyase: FGM00_02060.
O-Acetyl-L-homoserine => L-Homocysteine. O-Acetyl-L-homoserine + Hydrogen sulfide <=> L-Homocysteine + Acetate (R01287, EC 2.5.1.49). Catalysed by O-acetylhomoserine (thiol)-lyase: FGM00_02060.
O-Acetyl-L-homoserine => L-Homocysteine. O-Acetyl-L-homoserine + Thiosulfate + Thioredoxin + H+ <=> L-Homocysteine + Sulfite + Thioredoxin disulfide + Acetate (R02026). Catalysed by O-acetylhomoserine (thiol)-lyase: FGM00_02060.
2-Oxobutanoate <=> (S)-2-Aminobutanoate. (S)-2-Aminobutanoate + 2-Oxoglutarate <=> 2-Oxobutanoate + L-Glutamate (R10991, EC 2.6.1.42). Catalysed by branched-chain amino acid aminotransferase: FGM00_06190, FGM00_12200.
O-Succinyl-L-homoserine => L-Homocysteine. O-Succinyl-L-homoserine + Hydrogen sulfide <=> L-Homocysteine + Succinate (R01288, EC 2.5.1.-). Catalysed by O-succinylhomoserine sulfhydrylase: FGM00_02075.
L-Cysteine <=> Pyruvate. L-Cysteine + H2O <=> Hydrogen sulfide + Pyruvate + Ammonia (R00782, EC 4.4.1.13). Catalysed by cysteine-S-conjugate beta-lyase: FGM00_06405, FGM00_19070.
3-Sulfino-L-alanine => 3-Sulfinylpyruvate. 3-Sulfino-L-alanine + 2-Oxoglutarate <=> 3-Sulfinylpyruvate + L-Glutamate (R02619, EC 2.6.1.1). Catalysed by aspartate aminotransferase: FGM00_02895, FGM00_03165.
L-Cysteine <=> Mercaptopyruvate. L-Cysteine + 2-Oxoglutarate <=> Mercaptopyruvate + Glutamate (R00896, EC 2.6.1.1). Catalysed by aspartate aminotransferase: FGM00_02895, FGM00_03165.
L-Cysteate <=> 3-Sulfopyruvate. L-Cysteate + 2-Oxoglutarate <=> 3-Sulfopyruvate + L-Glutamate (R02433, EC 2.6.1.1). Catalysed by aspartate aminotransferase: FGM00_02895, FGM00_03165.
L-Cysteine <=> D-Cysteine (R00903, EC 5.1.1.10). Catalysed by amino-acid racemase: FGM00_03205.
L-Cystine => Thiocysteine. L-Cystine + H2O <=> Pyruvate + Ammonia + Thiocysteine (R02408, EC 4.4.1.13). Catalysed by cysteine-S-conjugate beta-lyase: FGM00_06405, FGM00_19070.
L-Serine => Dehydroalanine. L-Serine <=> Dehydroalanine + H2O (R00590, EC 4.3.1.17). Catalysed by L-serine dehydratase: FGM00_08790.
O-Phospho-L-serine <=> 3-Phosphonooxypyruvate. O-Phospho-L-serine + 2-Oxoglutarate <=> 3-Phosphonooxypyruvate + L-Glutamate (R04173, EC 2.6.1.52). Catalysed by phosphoserine aminotransferase: serC (FGM00_06580).
3-Phosphonooxypyruvate <=> 3-Phospho-D-glycerate. 3-Phospho-D-glycerate + NAD+ <=> 3-Phosphonooxypyruvate + NADH + H+ (R01513, EC 1.1.1.95). Catalysed by D-3-phosphoglycerate dehydrogenase / 2-oxoglutarate reductase: FGM00_06575, FGM00_08115, serA (FGM00_09400), FGM00_15215.
O-Acetyl-L-serine => S-Sulfo-L-cysteine. O-Acetyl-L-serine + Thiosulfate <=> S-Sulfo-L-cysteine + Acetate (R03132, EC 2.5.1.144). Catalysed by S-sulfo-L-cysteine synthase (O-acetyl-L-serine-dependent): cysM (FGM00_08200).
L-Methionine S-oxide => L-Methionine. L-Methionine + Thioredoxin disulfide + H2O <=> L-Methionine S-oxide + Thioredoxin (R02025, EC 1.8.4.14). Catalysed by L-methionine (R)-S-oxide reductase: FGM00_00855.
(2R)-3-Sulfolactate <=> 3-Sulfopyruvate. (2R)-3-Sulfolactate + NAD+ <=> 3-Sulfopyruvate + NADH + H+ (R07136, EC 1.1.1.37). Catalysed by malate dehydrogenase: mdh (FGM00_12635).

[Modules complete in this genome]
Methionine degradation (M00035)
